Pathway: Propanoate metabolism - Legionella antarctica
KEGG pathway lant00640
Organism: Legionella antarctica (Prokaryotes > Bacteria > other Gammaproteobacteria > Legionella)
Derived from the reference map by orthology, which does not show that the pathway is active here.
Only part of this genome's gene assignments is listed here.
Class: Metabolism > Carbohydrate metabolism

[Reactions]
Propenoyl-CoA <=> 3-Hydroxypropionyl-CoA. 3-Hydroxypropionyl-CoA <=> Propenoyl-CoA + H2O (R03045, EC 4.2.1.17). Catalysed by 3-hydroxyacyl-CoA dehydrogenase / enoyl-CoA hydratase / 3-hydroxybutyryl-CoA epimerase: yfcX (TUM19329_18420).
3-Oxopropanoate => Acetyl-CoA. 3-Oxopropanoate + CoA + NAD+ <=> Acetyl-CoA + CO2 + NADH + H+ (R00705, EC 1.2.1.18, 1.2.1.27). Catalysed by malonate-semialdehyde dehydrogenase (acetylating) / methylmalonate-semialdehyde dehydrogenase: mmsA (TUM19329_02430).
3-Oxopropanoate => Acetyl-CoA. 3-Oxopropanoate + CoA + NADP+ <=> Acetyl-CoA + CO2 + NADPH + H+ (R00706, EC 1.2.1.18). Catalysed by malonate-semialdehyde dehydrogenase (acetylating) / methylmalonate-semialdehyde dehydrogenase: mmsA.
Oxaloacetate + Propanoyl-CoA <=> 2-Methylcitrate. 2-Methylcitrate + CoA <=> Propanoyl-CoA + Oxaloacetate + H2O (R00931, EC 2.3.3.5). Catalysed by 2-methylcitrate synthase: TUM19329_19020.
2-Methylcitrate => (Z)-But-2-ene-1,2,3-tricarboxylate. 2-Methylcitrate <=> (Z)-But-2-ene-1,2,3-tricarboxylate + H2O (R04424, EC 4.2.1.79). Catalysed by 2-methylcitrate dehydratase: prpD (TUM19329_19030).
(Z)-But-2-ene-1,2,3-tricarboxylate <=> (2S,3R)-3-Hydroxybutane-1,2,3-tricarboxylate. (2S,3R)-3-Hydroxybutane-1,2,3-tricarboxylate <=> (Z)-But-2-ene-1,2,3-tricarboxylate + H2O (R04425, EC 4.2.1.99). Catalysed by aconitate hydratase A / 2-methylisocitrate dehydratase: acn (TUM19329_18000).
(2S,3R)-3-Hydroxybutane-1,2,3-tricarboxylate <=> Succinate. (2S,3R)-3-Hydroxybutane-1,2,3-tricarboxylate <=> Pyruvate + Succinate (R00409, EC 4.1.3.30). Catalysed by methylisocitrate lyase: prpB (TUM19329_19010).
Propanoyl-CoA <=> Propionyladenylate. Propionyladenylate + CoA <=> AMP + Propanoyl-CoA (R00926, EC 6.2.1.1). Catalysed by acetyl-CoA synthetase: acsB (TUM19329_02410).
Propionyladenylate <=> Propanoate. ATP + Propanoate <=> Diphosphate + Propionyladenylate (R01354, EC 6.2.1.1). Catalysed by acetyl-CoA synthetase: acsB.
Propanoyl phosphate <=> Propanoyl-CoA. Propanoyl-CoA + Orthophosphate <=> Propanoyl phosphate + CoA (R00921, EC 2.3.1.8). Catalysed by phosphate acetyltransferase: TUM19329_08810.
Thiamin diphosphate + 2-Oxobutanoate => 2-(alpha-Hydroxypropyl)thiamine diphosphate. 2-Oxobutanoate + Thiamin diphosphate <=> 2-(alpha-Hydroxypropyl)thiamine diphosphate + CO2 (R10996, EC 1.2.4.4). Catalysed by 2-oxoisovalerate dehydrogenase E1 component subunit alpha: TUM19329_18740; 2-oxoisovalerate dehydrogenase E1 component subunit beta: TUM19329_18730; 2-oxoisovalerate dehydrogenase E1 component: TUM19329_06560.
2-(alpha-Hydroxypropyl)thiamine diphosphate + Enzyme N6-(lipoyl)lysine <=> Enzyme N6-(S-propyldihydrolipoyl)lysine + Thiamin diphosphate (R10997, EC 1.2.4.4). Catalysed by 2-oxoisovalerate dehydrogenase E1 component subunit alpha: TUM19329_18740; 2-oxoisovalerate dehydrogenase E1 component subunit beta: TUM19329_18730; 2-oxoisovalerate dehydrogenase E1 component: TUM19329_06560.
Enzyme N6-(S-propyldihydrolipoyl)lysine => Enzyme N6-(dihydrolipoyl)lysine + Propanoyl-CoA. Propanoyl-CoA + Enzyme N6-(dihydrolipoyl)lysine <=> CoA + Enzyme N6-(S-propyldihydrolipoyl)lysine (R10998, EC 2.3.1.168). Catalysed by 2-oxoisovalerate dehydrogenase E2 component (dihydrolipoyl transacylase): TUM19329_18720.
Enzyme N6-(dihydrolipoyl)lysine => Enzyme N6-(lipoyl)lysine. Enzyme N6-(dihydrolipoyl)lysine + NAD+ <=> Enzyme N6-(lipoyl)lysine + NADH + H+ (R07618, EC 1.8.1.4). Catalysed by dihydrolipoyl dehydrogenase: lpdA (TUM19329_20500).
Propanoate <=> Propanoyl phosphate. ATP + Propanoate <=> ADP + Propanoyl phosphate (R01353, EC 2.7.2.1). Catalysed by acetate kinase: ackA2 (TUM19329_08800).
beta-Alanine <=> 3-Oxopropanoate. beta-Alanine + 2-Oxoglutarate <=> 3-Oxopropanoate + L-Glutamate (R00908, EC 2.6.1.19). Catalysed by 4-aminobutyrate aminotransferase / (S)-3-amino-2-methylpropionate transaminase / 5-aminovalerate transaminase: gabT (TUM19329_16150).
Acetyl-CoA => Malonyl-CoA. ATP + Acetyl-CoA + HCO3- <=> ADP + Orthophosphate + Malonyl-CoA (R00742, EC 6.4.1.2). Catalysed by acetyl-CoA carboxylase, biotin carboxylase subunit: accC (TUM19329_05040); acetyl-CoA carboxylase carboxyl transferase subunit alpha: accA (TUM19329_13510); acetyl-CoA carboxylase carboxyl transferase subunit beta: accD (TUM19329_16390).
(S)-Methylmalonate semialdehyde => Propanoyl-CoA. (S)-Methylmalonate semialdehyde + CoA + NAD+ <=> Propanoyl-CoA + CO2 + NADH + H+ (R00935, EC 1.2.1.27). Catalysed by malonate-semialdehyde dehydrogenase (acetylating) / methylmalonate-semialdehyde dehydrogenase: mmsA.
Succinate <=> Succinyl-CoA. ATP + Succinate + CoA <=> ADP + Orthophosphate + Succinyl-CoA (R00405, EC 6.2.1.5). Catalysed by succinyl-CoA synthetase alpha subunit: sucD (TUM19329_31010); succinyl-CoA synthetase beta subunit: sucC (TUM19329_31020).

[Modules complete in this genome]
Methylcitrate cycle (M00982)
